A KEGG organism pathway
Organism: Salinispira pacifica (Prokaryotes > Bacteria > Spirochaetota > Salinispira)
Projected from a reference pathway through KEGG orthologs, so not all of it need apply to this organism.

Reactions
- Carbamoyl phosphate => Carbamate. ATP + Carbamate <=> ADP + Carbamoyl phosphate (R01395, EC 2.7.2.2). Catalysed by carbamate kinase: L21SP2_1024.
- Ammonia => L-Glutamine. ATP + L-Glutamate + Ammonia <=> ADP + Orthophosphate + L-Glutamine (R00253, EC 6.3.1.2). Catalysed by glutamine synthetase: L21SP2_0233.
- L-Glutamate <=> Ammonia. L-Glutamate + NADP+ + H2O <=> 2-Oxoglutarate + Ammonia + NADPH + H+ (R00248, EC 1.4.1.13, 1.4.1.4). Catalysed by glutamate dehydrogenase (NADP+): L21SP2_2917; glutamate synthase (NADPH) large chain: L21SP2_1431; glutamate synthase (NADPH) small chain: L21SP2_1432.
- L-Glutamine => L-Glutamate. 2 L-Glutamate + NADP+ <=> L-Glutamine + 2-Oxoglutarate + NADPH + H+ (R00114, EC 1.4.1.13). Catalysed by glutamate synthase (NADPH) large chain: L21SP2_1431; glutamate synthase (NADPH) small chain: L21SP2_1432.
- CO2 => HCO3-. HCO3- + H+ <=> CO2 + H2O (R10092, EC 4.2.1.1). Catalysed by carbonic anhydrase: L21SP2_3003.
- Hydroxylamine => Ammonia. Ammonia + NAD+ + H2O <=> Hydroxylamine + NADH + H+ (R00143, EC 1.7.99.1). Catalysed by hydroxylamine reductase: L21SP2_0512.

Name of this pathway: Nitrogen metabolism - Salinispira pacifica
KEGG pathway slr00910
Class: Metabolism > Energy metabolism

The biological process of the nitrogen cycle is a complex interplay among different microorganisms catalyzing different reactions, where nitrogen is found in various oxidation states ranging from +5 in nitrate to -3 in ammonia. The core nitrogen cycle involves four reduction pathways and two oxidation pathways. Nitrogen fixation is the process of reducing atmospheric molecular nitrogen to ammonia, a biologically useful reduced form incorporated into amino acids and other vital compounds. The ability of fixing atmospheric nitrogen by the nitrogenase enzyme complex is present in restricted prokaryotes (diazotrophs). The other reduction pathways are assimilatory nitrate reduction and dissimilatory nitrate reduction both for conversion to ammonia, and denitrification. Denitrification is a respiration in which nitrate or nitrite is reduced as a terminal electron acceptor under low oxygen or anoxic conditions, producing gaseous nitrogen compounds (N2, NO and N2O) to the atmosphere. The two oxidation pathways are nitrification and anaerobic ammonium oxidation (anammox). Nitrification is the oxidation of ammonia (NH3) with oxygen into nitrite followed by the oxidation of nitrite into nitrate. The first step is performed by ammonia-oxidizing microorganisms (e.g., Nitrosomonas and Nitrosococcus) and the second step by nitrite-oxidizing microorganisms (e.g., Nitrobacter). Anammox is a biochemical process of oxidizing ammonium (NH4+) into dinitrogen gas (N2) using nitrite as an electron acceptor. It occurs in the anammoxosome, a membrane bound compartment inside the cytoplasm, of anammox bacteria (e.g., Planctomycetes).
